Organism: Brevundimonas mediterranea. Proteins placed by automatic annotation (unreviewed entries).

Other members. Genes: efp (BREV_BREV_03028, A0A6G7EKE7)

Pathway: polypeptide chain elongation (protein biosynthesis) in Brevundimonas mediterranea.
